DTTP biosynthesis in Caenimonas sedimenti

Class: Pyrimidine metabolism. Proteins placed by automatic annotation (unreviewed entries).

Member: thymidylate synthase (EC 2.1.1.45). Genes: thyA (FN976_04915, A0A562ZUK2)
  dUMP + (6R)-5,10-methylene-5,6,7,8-tetrahydrofolate = 7,8-dihydrofolate + dTMP [RHEA:12104]
